Organism: Sediminivirga luteola. Proteins placed by automatic annotation (unreviewed entries).

Member: glucose-1-phosphate adenylyltransferase (EC 2.7.7.27). Genes: glgC (GCM10011333_27750, A0A8J2XM45)
  alpha-D-glucose 1-phosphate + ATP + H(+) = ADP-alpha-D-glucose + diphosphate [RHEA:12120]
Member: maltokinase (EC 2.7.1.175). Genes: GCM10011333_14070 (A0A8J2TXD1)
  D-maltose + ATP = alpha-maltose 1-phosphate + ADP + H(+) [RHEA:31915]
Other members. Genes: glgB (GCM10011333_14080, A0A8J2XK81)

Pathway: glycogen biosynthesis (glycan biosynthesis) in Sediminivirga luteola.
